A KEGG organism pathway
Organism: Gordonibacter pamelaeae (Prokaryotes > Bacteria > Actinomycetota > Gordonibacter)
Derived from the reference map by orthology, which does not show that the pathway is active here.

Reactions:
L-Tyrosine <=> 3-(4-Hydroxyphenyl)pyruvate. L-Tyrosine + 2-Oxoglutarate <=> 3-(4-Hydroxyphenyl)pyruvate + L-Glutamate (R00734, EC 2.6.1.1, 2.6.1.9). Catalysed by histidinol-phosphate aminotransferase: GPA_31930; aspartate aminotransferase: GPA_25850.

Name of this pathway: Novobiocin biosynthesis - Gordonibacter pamelaeae
KEGG pathway gpa00401
Class: Metabolism > Biosynthesis of other secondary metabolites
